Organism: Homo sapiens
Evidence: text mining, prediction, high-throughput screens or automatic expansion of pathway diagrams; not curated as such by hand

Text-mined or predicted regulation:
Transcription factors without a cited paper, each regulates transcription of [this gene product]: ATF2, BACH2, BCL11A, BCL6, CBX2, EBF1, ERG, GABPA, GRHL2, IRF4, MAF, MYB, MYOD1, NFIC, NR4A1, PAX5, RBPJ, SNAI2, STAT5B, TBX21, TCF12, TCF3, TERF2, TFAP4, TP63, ZNF207 [ReMap, DoRothEA confidence D]; CEBPA, CTCF, EGR1, ESR1, FOXA1, FOXP1, GATA2, GATA3, HNF4A, MITF, TAL1, TFAP2C, TP53 [PAZAR, DoRothEA confidence D]; ETS1 [ARACNe-GTEx, PAZAR, DoRothEA confidence D]; FLI1, LYL1, RUNX1, RUNX3, SPI1 [ARACNe-GTEx, ReMap, DoRothEA confidence C]; STAT1 [PAZAR, ReMap, DoRothEA confidence B]

Target: CMTM7
Identifier: Q96FZ5
Protein name: CKLF-like MARVEL transmembrane domain-containing protein 7